GMP biosynthesis in Fluviispira sanaruensis

Class: Purine metabolism. Proteins placed by automatic annotation (unreviewed entries).

Sub-pathway: GMP from XMP (L-Gln route)
Step 1 of 1: GMP synthase (glutamine-hydrolyzing) (EC 6.3.5.2). Genes: guaA (JCM31447_29130, A0A4P2VZX9)
  XMP + L-glutamine + ATP + H2O = GMP + L-glutamate + AMP + diphosphate + 2 H(+) [RHEA:11680]
